Organism: Dioscorea dumetorum
Source: MapMan bin assignment (PLAZA 5.0)

Genes assigned to this bin (1):
- DDU002G0016

MapMan bin: Cell cycle organisation > mitosis and meiosis > meiotic recombination > meiotic exit > meiotic exit regulator (MS5/TDM1)
Identifier: 13.3.5.6.1
Parent bin: Cell cycle organisation > mitosis and meiosis > meiotic recombination > meiotic exit
